Cell cycle organisation > mitosis and meiosis > sister chromatid separation > spindle assembly checkpoint machinery
Aquilegia oxysepala, MapMan bin assignment (PLAZA 5.0)

Identifier: 13.3.4.5
Parent bin: Cell cycle organisation > mitosis and meiosis > sister chromatid separation
Child terms with annotated genes: Cell cycle organisation > mitosis and meiosis > sister chromatid separation > spindle assembly checkpoint machinery > mitotic checkpoint kinase (BUB1) (1); Cell cycle organisation > mitosis and meiosis > sister chromatid separation > spindle assembly checkpoint machinery > checkpoint protein (BUB3) (3); Cell cycle organisation > mitosis and meiosis > sister chromatid separation > spindle assembly checkpoint machinery > checkpoint protein (MAD1) (1); Cell cycle organisation > mitosis and meiosis > sister chromatid separation > spindle assembly checkpoint machinery > checkpoint protein (MAD2) (1); Cell cycle organisation > mitosis and meiosis > sister chromatid separation > spindle assembly checkpoint machinery > checkpoint protein (MAD3/BUBR1) (2); Cell cycle organisation > mitosis and meiosis > sister chromatid separation > spindle assembly checkpoint machinery > mitotic checkpoint kinase (MPS1) (1); Cell cycle organisation > mitosis and meiosis > sister chromatid separation > spindle assembly checkpoint machinery > checkpoint protein (TANMEI) (2); Cell cycle organisation > mitosis and meiosis > sister chromatid separation > spindle assembly checkpoint machinery > checkpoint protein (RAD17) (1)

Cell cycle organisation > mitosis and meiosis > sister chromatid separation > spindle assembly checkpoint machinery > mitotic checkpoint kinase (BUB1) (1):
Aqoxy1G02363

Cell cycle organisation > mitosis and meiosis > sister chromatid separation > spindle assembly checkpoint machinery > checkpoint protein (BUB3) (3):
Aqoxy3G00474, Aqoxy5G00888, Aqoxy6G02690

Cell cycle organisation > mitosis and meiosis > sister chromatid separation > spindle assembly checkpoint machinery > checkpoint protein (MAD1) (1):
Aqoxy6G00035

Cell cycle organisation > mitosis and meiosis > sister chromatid separation > spindle assembly checkpoint machinery > checkpoint protein (MAD2) (1):
Aqoxy5G03546

Cell cycle organisation > mitosis and meiosis > sister chromatid separation > spindle assembly checkpoint machinery > checkpoint protein (MAD3/BUBR1) (2):
Aqoxy6G03042 Aqoxy7G01454

Cell cycle organisation > mitosis and meiosis > sister chromatid separation > spindle assembly checkpoint machinery > mitotic checkpoint kinase (MPS1) (1):
Aqoxy5G02432

Cell cycle organisation > mitosis and meiosis > sister chromatid separation > spindle assembly checkpoint machinery > checkpoint protein (TANMEI) (2):
Aqoxy2G03135, Aqoxy4G01228

Cell cycle organisation > mitosis and meiosis > sister chromatid separation > spindle assembly checkpoint machinery > checkpoint protein (RAD17) (1):
Aqoxy6G00193
